Organism: Sphingomonas changbaiensis NBRC 104936. Proteins placed by automatic annotation (unreviewed entries).

Member: cytochrome-c oxidase (EC 7.1.1.9). Genes: SCH01S_21_00350 (A0A0E9MMV0), SCH01S_15_01000 (A0A0E9MMX7), ctaD (SCH01S_41_00040, A0A0E9MQC8)
  4 Fe(II)-[cytochrome c] + O2 + 8 H(+)(in) = 4 Fe(III)-[cytochrome c] + 2 H2O + 4 H(+)(out) [RHEA:11436]

Pathway: oxidative phosphorylation (energy metabolism) in Sphingomonas changbaiensis NBRC 104936.
